Sulfur metabolism - Sagittula sp. MA-2
KEGG pathway sagz00920
Organism: Sagittula sp. MA-2 (Prokaryotes > Bacteria > Alphaproteobacteria > Sagittula)
Derived from the reference map by orthology, which does not show that the pathway is active here.
Class: Metabolism > Energy metabolism

Sulfur is an essential element for life and the metabolism of organic sulfur compounds plays an important role in the global sulfur cycle. Sulfur occurs in various oxidation states ranging from +6 in sulfate to -2 in sulfide (H2S). Sulfate reduction can occur in both an energy consuming assimilatory pathway and an energy producing dissimilatory pathway. The assimilatory pathway, which is found in a wide range of organisms, produces reduced sulfur compounds for the biosynthesis of S-containing amino acids and does not lead to direct excretion of sulfide. In the dissimilatory pathway, which is restricted to obligatory anaerobic bacterial and archaeal lineages, sulfate (or sulfur) is the terminal electron acceptor of the respiratory chain producing large quantities of inorganic sulfide. Both pathways start from the activation of sulfate by reaction with ATP to form adenylyl sulfate (APS). In the assimilatory pathway APS is converted to 3'-phosphoadenylyl sulfate (PAPS) and then reduced to sulfite, and sulfite is further reduced to sulfide by the assimilatory sulfite reductase. In the dissimilatory pathway APS is directly reduced to sulfite, and sulfite is further reduced to sulfide by the dissimilatory sulfite reductase. The capacity for oxidation of sulfur is quite widespread among bacteria and archaea, comprising phototrophs and chemolithoautotrophs. The SOX (sulfur-oxidation) system is a well-known sulfur oxidation pathway and is found in both photosynthetic and non-photosynthetic sulfur-oxidizing bacteria. Green sulfur bacteria and purple sulfur bacteria carry out anoxygenic photosynthesis with reduced sulfur compounds such as sulfide and elemental sulfur, as well as thiosulfate (in some species with the SOX system), as the electron donor for photoautotrophic growth. In some chemolithoautotrophic sulfur oxidizers (such as Thiobacillus denitrificans), it has been suggested that dissimilatory sulfur reduction enzymes operate in the reverse direction, forming a sulfur oxidation pathway from sulfite to APS and then to sulfate.

Cysteine biosynthesis, serine => cysteine (module M00021, complete in this genome):
1) L-Serine => O-Acetyl-L-serine. L-Serine + Acetyl-CoA <=> O-Acetyl-L-serine + CoA (R00586, EC 2.3.1.30). Catalysed by serine O-acetyltransferase: cysE (QNI11_08015), cysE (QNI11_15225), QNI11_22040.
2) O-Acetyl-L-serine + Hydrogen sulfide => L-Cysteine. O-Acetyl-L-serine + Hydrogen sulfide <=> L-Cysteine + Acetate (R00897, EC 2.5.1.47). Catalysed by cysteine synthase: QNI11_08975, QNI11_19290.

Assimilatory sulfate reduction, sulfate => H2S (module M00176, partly present):
1) Sulfate <=> Adenylyl sulfate. ATP + Sulfate <=> Diphosphate + Adenylyl sulfate (R00529, EC 2.7.7.4). Catalysed by sulfate adenylyltransferase: QNI11_01050.
2) Adenylyl sulfate => 3'-Phosphoadenylyl sulfate. Reaction R00509. No gene is listed for this step.
3) 3'-Phosphoadenylyl sulfate => Sulfite. Thioredoxin + 3'-Phosphoadenylyl sulfate <=> Thioredoxin disulfide + Sulfite + Adenosine 3',5'-bisphosphate (R02021, EC 1.8.4.8). Catalysed by phosphoadenosine phosphosulfate reductase: QNI11_11635.
4) Sulfite <=> Hydrogen sulfide. Hydrogen sulfide + 3 NADP+ + 3 H2O <=> Sulfite + 3 NADPH + 3 H+ (R00858, EC 1.8.1.2). Catalysed by sulfite reductase (NADPH) flavoprotein alpha-component: QNI11_19030; sulfite reductase (NADPH) hemoprotein beta-component: QNI11_11630.

Dimethylsulfoniopropionate (DMSP) degradation, demethylation pathway, DMSP => methanethiol (module M00990, partly present):
1) S,S-Dimethyl-beta-propiothetin => 3-(Methylthio)propanoate. Reaction R10333. No gene is listed for this step.
2) 3-(Methylthio)propanoate => 3-(Methylthio)propanoyl-CoA. ATP + 3-(Methylthio)propanoate + CoA <=> AMP + Diphosphate + 3-(Methylthio)propanoyl-CoA (R10820, EC 6.2.1.44). Catalysed by 3-(methylthio)propionyl---CoA ligase: QNI11_03265, QNI11_04700, QNI11_18950.
3) 3-(Methylthio)propanoyl-CoA => 3-(Methylthio)acryloyl-CoA. 3-(Methylthio)propanoyl-CoA + Acceptor <=> 3-(Methylthio)acryloyl-CoA + Reduced acceptor (R11130, EC 1.3.99.41). Catalysed by 3-(methylsulfanyl)propanoyl-CoA dehydrogenase: QNI11_05975, QNI11_18475.
4) 3-(Methylthio)acryloyl-CoA => Methanethiol + Acetaldehyde. 3-(Methylthio)acryloyl-CoA + 2 H2O <=> Acetaldehyde + Methanethiol + CoA + CO2 (R10936, EC 4.2.1.155). Catalysed by (methylthio)acryloyl-CoA hydratase: QNI11_16345.

Further reactions:
  Thiosulfate => Sulfate. Thiosulfate + 5 H2O + 8 Ferricytochrome c <=> 2 Sulfate + 8 Ferrocytochrome c + 10 H+ (R10151). Catalysed by L-cysteine S-thiosulfotransferase: soxA (QNI11_05135); L-cysteine S-thiosulfotransferase: soxX (QNI11_05120); S-sulfosulfanyl-L-cysteine sulfohydrolase: soxB (QNI11_05140); sulfane dehydrogenase subunit SoxC: soxC (QNI11_05145); sulfur-oxidizing protein SoxY: soxY (QNI11_05125), QNI11_23500, QNI11_23555; sulfur-oxidizing protein SoxZ: soxZ (QNI11_05130); S-disulfanyl-L-cysteine oxidoreductase SoxD: QNI11_05150.
  S,S-Dimethyl-beta-propiothetin <=> Dimethyl sulfide + Acrylic acid (R02574, EC 4.4.1.3). Catalysed by dimethylpropiothetin dethiomethylase: QNI11_19720.
  3'-Phosphoadenylyl sulfate => Adenylyl sulfate. 3'-Phosphoadenylyl sulfate + H2O <=> Adenylyl sulfate + Orthophosphate (R00508, EC 3.1.3.7). Catalysed by 3'(2'), 5'-bisphosphate nucleotidase: cysQ (QNI11_22435).
  O-Succinyl-L-homoserine + Hydrogen sulfide => Succinate + L-Homocysteine. O-Succinyl-L-homoserine + Hydrogen sulfide <=> L-Homocysteine + Succinate (R01288, EC 2.5.1.48, 2.5.1.-). Catalysed by cystathionine gamma-synthase: QNI11_09820; O-succinylhomoserine sulfhydrylase: QNI11_14335.
  Sulfite => Sulfate. Sulfite + Quinone + H2O <=> Sulfate + Hydroquinone (R11487, EC 1.8.5.6). Catalysed by sulfite dehydrogenase (quinone) subunit SoeA: QNI11_22100; sulfite dehydrogenase (quinone) subunit SoeB: QNI11_22105; sulfite dehydrogenase (quinone) subunit SoeC: QNI11_22110.
  Methanethiol => Hydrogen sulfide. Methanethiol + Oxygen + H2O <=> Hydrogen sulfide + Formaldehyde + Hydrogen peroxide (R01851, EC 1.8.3.4). Catalysed by methanethiol oxidase: QNI11_18955.
  Thiosulfate => Sulfite. Thiosulfate + Cyanide ion <=> Sulfite + Thiocyanate (R01931, EC 2.8.1.1). Catalysed by thiosulfate/3-mercaptopyruvate sulfurtransferase: sseA (QNI11_02080).
  L-Methionine => S-Methyl-L-methionine. S-Adenosyl-L-methionine + L-Methionine <=> S-Adenosyl-L-homocysteine + S-Methyl-L-methionine (R00649, EC 2.1.1.12). Catalysed by methionine S-methyltransferase: QNI11_06435.
  L-Homoserine => O-Succinyl-L-homoserine. Succinyl-CoA + L-Homoserine <=> CoA + O-Succinyl-L-homoserine (R01777, EC 2.3.1.46). Catalysed by homoserine O-succinyltransferase/O-acetyltransferase: metA (QNI11_11360).
  (2R)-2-Hydroxy-4-(methylsulfanyl)butanoate => (2R)-4-(Dimethylsulfaniumyl)-2-hydroxybutanoate. S-Adenosyl-L-methionine + (2R)-2-Hydroxy-4-(methylsulfanyl)butanoate <=> S-Adenosyl-L-homocysteine + (2R)-4-(Dimethylsulfaniumyl)-2-hydroxybutanoate (R12666, EC 2.1.1.373). Catalysed by 2-hydroxy-4-(methylsulfanyl)butanoate S-methyltransferase: QNI11_18680.

Other genes on the map:
  QNI11_04445: ABC transporter substrate-binding protein [K15551]
  QNI11_04455: ABC transporter permease subunit [K15552]
  QNI11_04450: ABC transporter ATP-binding protein [K10831; EC 7.6.2.7]

Modules complete in this genome:
  Cysteine biosynthesis, serine => cysteine (M00021)
  Sulfur oxidation, SOX system, thiosulfate => sulfate (M00595)
